Pathway: Base excision repair - Xenorhabdus poinarii
KEGG pathway xpo03410
Organism: Xenorhabdus poinarii (Prokaryotes > Bacteria > Enterobacteria > Xenorhabdus)
Projected from a reference pathway through KEGG orthologs, so not all of it need apply to this organism.
Class: Genetic Information Processing > Replication and repair

Genes:
nth (XPG1_1687): Endonuclease III [K10773; EC 3.2.2.-, 4.2.99.18]
ung (XPG1_0976): Uracil-DNA glycosylase [K03648; EC 3.2.2.27]
mutY (XPG1_2550): A/G-specific adenine glycosylase [K03575; EC 3.2.2.31]
mutM (XPG1_3640): Formamidopyrimidine-DNA glycosylase [K10563; EC 3.2.2.23, 4.2.99.18]
XPG1_2729: 3-methyladenine DNA glycosylase (fragment) [K13529; EC 3.2.2.21]
tag (XPG1_0204): DNA-3-methyladenine glycosylase 1 [K01246; EC 3.2.2.20]
xthA (XPG1_1637): Exodeoxyribonuclease III [K01142; EC 3.1.11.2]
nfo (XPG1_1292): putative endonuclease 4 [K01151; EC 3.1.21.2]
polA (XPG1_3203): DNA polymerase I [K02335; EC 2.7.7.7]
recJ (XPG1_0756): Single-stranded-DNA-specific exonuclease recJ [K07462; EC 3.1.-.-]
ligB (XPG1_0199): DNA ligase B [K01972; EC 6.5.1.2]
ligA (XPG1_1152): DNA ligase [K01972; EC 6.5.1.2]
